FMN biosynthesis in Shewanella woodyi ATCC 51908

Class: Cofactor biosynthesis. Proteins placed by automatic annotation (unreviewed entries).

Sub-pathway: FMN from riboflavin (ATP route)
Step 1 of 1: riboflavin kinase (EC 2.7.1.26); FAD synthase (EC 2.7.7.2). Genes: Swoo_1290 (B1KIT4)
  riboflavin + ATP = FMN + ADP + H(+) [RHEA:14357]
  FMN + ATP + H(+) = FAD + diphosphate [RHEA:17237]
